Organism: Marinagarivorans cellulosilyticus GE09, genome GCF_021655555.1 (Gammaproteobacteria); 4 of 12 orthologous groups of one pathway present.

- MenF, Isochorismate synthase (COG1169; EC 5.4.4.2): MARGE09_RS04235 (WP_236986109.1, 412 aa)
  chorismate = isochorismate
- MenH, 2-succinyl-6-hydroxy-2,4-cyclohexadiene-1-carboxylate synthase (COG0596; EC 4.2.99.20): MARGE09_RS00245 (WP_236985310.1, 334 aa), MARGE09_RS00550 (WP_236985406.1, 326 aa), MARGE09_RS03775 (WP_236986024.1, 491 aa), MARGE09_RS06100 (WP_236986458.1, 323 aa), MARGE09_RS11145 (WP_236981933.1, 530 aa), MARGE09_RS11285 (WP_236981989.1, 524 aa), MARGE09_RS12720 (WP_236982452.1, 259 aa), MARGE09_RS17040 (WP_236983980.1, 302 aa), MARGE09_RS20325 (WP_236984964.1, 323 aa)
  5-enolpyruvoyl-6-hydroxy-2-succinyl-cyclohex-3-ene-1-carboxylate = (1R,6R)-6-hydroxy-2-succinyl-cyclohexa-2,4-diene-1-carboxylate + pyruvate
- MenE/FadK, O-succinylbenzoic acid-CoA ligase (COG0318; EC 6.2.1.26): MARGE09_RS00945 (WP_236985497.1, 844 aa), MARGE09_RS01190 (WP_236985542.1, 1047 aa), MARGE09_RS08595 (WP_236986922.1, 869 aa), MARGE09_RS12695 (WP_236982444.1, 855 aa), MARGE09_RS15460 (WP_236983338.1, 537 aa)
  2-succinylbenzoate + ATP + CoA = 2-succinylbenzoyl-CoA + AMP + diphosphate
- FadM, 1,4-dihydroxy-2-naphthoyl-CoA hydrolase (COG0824; EC 3.1.2.28): MARGE09_RS05315 (WP_236986310.1, 139 aa), MARGE09_RS09420 (WP_236987080.1, 138 aa)
  1,4-dihydroxy-2-naphthoyl-CoA + H2O = 1,4-dihydroxy-2-naphthoate + CoA + H(+)
Not found in this genome: MenD (COG1165), MenC (COG1441), MenB (COG0447), MenA (COG1575), MqnA (COG1427), Add (COG1816), MtnN (COG0775), MqnD (COG2107)

Pathway or system: Menaquinone biosynthesis.
